Glycolysis / Gluconeogenesis in Streptacidiphilus albus JL83
Subsystem of EMBL GEMs Streptacidiphilus albus JL83, a genome-scale metabolic model of Streptacidiphilus albus JL83. It holds 20 reactions and 33 genes.
The model file names no subsystems; reactions are grouped by the subsystem or pathway that their identifiers have in BiGG, VMH, KEGG or MetaCyc, so a group may be only a fragment of its pathway.

- Ethanol + Nicotinamide adenine dinucleotide phosphate <-> Acetaldehyde + H+ + Nicotinamide adenine dinucleotide phosphate - reduced in the cytosol. Alcohol dehydrogenase (ethanol, NADP) (EC 1.1.1.1, 1.1.1.184, 1.1.1.2), encoded by WP_034090516.1 or WP_034090982.1.
- D-Glycerate 2-phosphate <-> H2O + Phosphoenolpyruvate in the cytosol. Enolase (EC 4.2.1.11), encoded by WP_034087080.1 or WP_034088784.1.
- ADP + H+ + Phosphoenolpyruvate -> ATP + Pyruvate in the cytosol. Pyruvate kinase (EC 2.7.1.40), encoded by WP_042437667.1 or WP_042438660.1.
- L-Lactate + Nicotinamide adenine dinucleotide <-> H+ + Nicotinamide adenine dinucleotide - reduced + Pyruvate in the cytosol. L-lactate dehydrogenase (EC 1.1.1.27), encoded by WP_081983008.1.
- Nicotinamide adenine dinucleotide + Dihydrolipolprotein -> H+ + Nicotinamide adenine dinucleotide - reduced + Lipoylprotein in the cytosol. Glycine-cleavage complex (EC 1.8.1.4), encoded by WP_034088269.1 and WP_034088576.1.
- ATP + D-Glucose -> ADP + D-Glucose 6-phosphate + H+ in the cytosol. Hexokinase (D-glucose:ATP) (EC 2.7.1.2), encoded by WP_034087874.1 or WP_034091098.1 or WP_042440929.1.
- D-Glucose 6-phosphate <-> D-Fructose 6-phosphate in the cytosol. Glucose-6-phosphate isomerase (EC 5.3.1.9), encoded by WP_034091083.1.
- ATP + D-Fructose 6-phosphate -> ADP + D-Fructose 1,6-bisphosphate + H+ in the cytosol. Phosphofructokinase (EC 2.7.1.11), encoded by WP_034087868.1.
- D-Fructose 1,6-bisphosphate <-> Dihydroxyacetone phosphate + Glyceraldehyde 3-phosphate in the cytosol. Fructose-bisphosphate aldolase (EC 4.1.2.13), encoded by WP_034087335.1 or WP_034089265.1 or WP_034091475.1.
- Dihydroxyacetone phosphate <-> Glyceraldehyde 3-phosphate in the cytosol. Triose-phosphate isomerase (EC 5.3.1.1), encoded by WP_034090367.1 or WP_034090368.1.
- Glyceraldehyde 3-phosphate + Nicotinamide adenine dinucleotide + Phosphate <-> 3-Phospho-D-glyceroyl phosphate + H+ + Nicotinamide adenine dinucleotide - reduced in the cytosol. Glyceraldehyde-3-phosphate dehydrogenase (EC 1.2.1.59), encoded by WP_034090366.1 or WP_034090899.1.
- 3-Phospho-D-glycerate + ATP <-> 3-Phospho-D-glyceroyl phosphate + ADP in the cytosol. Phosphoglycerate kinase (EC 2.7.2.3), encoded by WP_034090367.1.
- D-Fructose 1,6-bisphosphate + H2O -> D-Fructose 6-phosphate + Phosphate in the cytosol. Fructose-bisphosphatase (EC 3.1.3.11), encoded by WP_034088602.1 or WP_042438431.1.
- GTP + Oxaloacetate -> CO2 + GDP + Phosphoenolpyruvate in the cytosol. PEPCK re (EC 4.1.1.32), encoded by WP_042438444.1.
- D-Glycerate 2-phosphate <-> 3-Phospho-D-glycerate in the cytosol. Phosphoglycerate mutase (EC 5.4.2.12), encoded by WP_034087506.1 or WP_034087540.1 or WP_034088192.1 or WP_034089143.1 or WP_042440674.1.
- Glycogen -> Branching glycogen in the cytosol. 1,4-alpha-glucan branching enzyme (glycogen -> bglycogen) (EC 2.4.1.18), encoded by WP_081982308.1.
- Branching glycogen -> Glycogen in the cytosol. Glycogen debranching enzyme (bglycogen -> glycogen) (EC 2.4.1.18), encoded by WP_081982306.1.
- Glycogen + Phosphate -> D-Glucose 1-phosphate in the cytosol. Glycogen phosphorylase, encoded by WP_034088422.1 or WP_081982308.1.
- ATP + D-Glucose 1-phosphate + H+ -> ADPglucose + Diphosphate in the cytosol. Glucose-1-phosphate adenylyltransferase (EC 2.7.7.27), no gene assigned.
- ADPglucose -> ADP + Glycogen + H+ in the cytosol. Glycogen synthase (ADPGlc) (EC 2.4.1.21), encoded by WP_081982316.1.

Genes: WP_034090516.1, WP_034090982.1, WP_034087080.1, WP_034088784.1, WP_034087335.1, WP_034089265.1, WP_034091475.1, WP_034088602.1, WP_042438431.1, WP_034090366.1, WP_034090899.1, WP_034088269.1, WP_034088576.1, WP_081982308.1, WP_034088422.1, WP_081982316.1, WP_081982306.1, WP_034087874.1, WP_034091098.1, WP_042440929.1, WP_081983008.1, WP_042438444.1, WP_034087868.1, WP_034091083.1, WP_034090367.1, WP_034087506.1, WP_034087540.1, WP_034088192.1, WP_034089143.1, WP_042440674.1, WP_042437667.1, WP_042438660.1, WP_034090368.1